# Folate biosynthesis - Nitratireductor mangrovi
KEGG pathway niy00790
Organism: Nitratireductor mangrovi (Prokaryotes > Bacteria > Alphaproteobacteria > Nitratireductor)
Projected from a reference pathway through KEGG orthologs, so not all of it need apply to this organism.
Class: Metabolism > Metabolism of cofactors and vitamins

Tetrahydrofolate biosynthesis, GTP => THF (module M00126, complete in this genome)
(1) GTP => Formamidopyrimidine nucleoside triphosphate. GTP + H2O <=> Formamidopyrimidine nucleoside triphosphate (R00428, EC 3.5.4.16). Catalysed by GTP cyclohydrolase IA: folE (FQ775_01705), folE (FQ775_03960), FQ775_07520.
(2) Formamidopyrimidine nucleoside triphosphate => 2,5-Diaminopyrimidine nucleoside triphosphate. Formamidopyrimidine nucleoside triphosphate + H2O <=> 2,5-Diaminopyrimidine nucleoside triphosphate + Formate (R05046, EC 3.5.4.16). Catalysed by GTP cyclohydrolase IA: folE, FQ775_07520.
(3) 2,5-Diaminopyrimidine nucleoside triphosphate <=> 2,5-Diamino-6-(5'-triphosphoryl-3',4'-trihydroxy-2'-oxopentyl)-amino-4-oxopyrimidine (R05048, EC 3.5.4.16). Catalysed by GTP cyclohydrolase IA: folE, FQ775_07520.
(4) 2,5-Diamino-6-(5'-triphosphoryl-3',4'-trihydroxy-2'-oxopentyl)-amino-4-oxopyrimidine => 7,8-Dihydroneopterin 3'-triphosphate. 7,8-Dihydroneopterin 3'-triphosphate + H2O <=> 2,5-Diamino-6-(5'-triphosphoryl-3',4'-trihydroxy-2'-oxopentyl)-amino-4-oxopyrimidine (R04639, EC 3.5.4.16). Catalysed by GTP cyclohydrolase IA: folE, FQ775_07520.
(5) 7,8-Dihydroneopterin 3'-triphosphate => Dihydroneopterin phosphate. Reaction R04638. No gene is listed for this step.
(6) Dihydroneopterin phosphate => 7,8-Dihydroneopterin. Reaction R04621. No gene is listed for this step.
* Alternative to steps 5-6: 7,8-Dihydroneopterin 3'-triphosphate => 7,8-Dihydroneopterin. 7,8-Dihydroneopterin 3'-triphosphate + 3 H2O <=> 7,8-Dihydroneopterin + 3 Orthophosphate (R04620, EC 3.1.3.1). Catalysed by alkaline phosphatase D: FQ775_16170.
(7) 7,8-Dihydroneopterin => 6-(Hydroxymethyl)-7,8-dihydropterin. 7,8-Dihydroneopterin <=> Glycolaldehyde + 6-(Hydroxymethyl)-7,8-dihydropterin (R03504, EC 4.1.2.25). Catalysed by 7,8-dihydroneopterin aldolase/epimerase/oxygenase: folB (FQ775_16895).
(8) 6-(Hydroxymethyl)-7,8-dihydropterin => 6-Hydroxymethyl-7,8-dihydropterin diphosphate. ATP + 6-(Hydroxymethyl)-7,8-dihydropterin <=> AMP + 6-Hydroxymethyl-7,8-dihydropterin diphosphate (R03503, EC 2.7.6.3). Catalysed by 2-amino-4-hydroxy-6-hydroxymethyldihydropteridine diphosphokinase: folK (FQ775_16890).
(9) From the product of step 7: 6-(Hydroxymethyl)-7,8-dihydropterin => Dihydropteroate. 6-(Hydroxymethyl)-7,8-dihydropterin + 4-Aminobenzoate <=> Dihydropteroate + H2O (R03066, EC 2.5.1.15). Catalysed by dihydropteroate synthase: folP (FQ775_16900).
(10) From the product of step 8: 6-Hydroxymethyl-7,8-dihydropterin diphosphate => Dihydropteroate. 6-Hydroxymethyl-7,8-dihydropterin diphosphate + 4-Aminobenzoate <=> Diphosphate + Dihydropteroate (R03067, EC 2.5.1.15). Catalysed by dihydropteroate synthase: folP.
(11) Dihydropteroate => Dihydrofolate. ATP + Dihydropteroate + L-Glutamate <=> ADP + Orthophosphate + Dihydrofolate (R02237, EC 6.3.2.12, 6.3.2.17). Catalysed by dihydrofolate synthase / folylpolyglutamate synthase: FQ775_03495.
(12) Dihydrofolate <=> Tetrahydrofolate. Tetrahydrofolate + NAD+ <=> Dihydrofolate + NADH + H+ (R00936, EC 1.5.1.3). Catalysed by dihydrofolate reductase: FQ775_02090. Alternatively: Tetrahydrofolate + NADP+ <=> Dihydrofolate + NADPH + H+ (R00939, EC 1.5.1.3). Catalysed by dihydrofolate reductase: FQ775_02090.

Molybdenum cofactor biosynthesis, GTP => molybdenum cofactor (module M00880, complete in this genome)
(1) GTP => (8S)-3',8-Cyclo-7,8-dihydroguanosine 5'-triphosphate. GTP + S-Adenosyl-L-methionine + Reduced acceptor <=> (8S)-3',8-Cyclo-7,8-dihydroguanosine 5'-triphosphate + 5'-Deoxyadenosine + L-Methionine + Acceptor (R09394, EC 4.1.99.22). Catalysed by GTP 3',8-cyclase: moaA (FQ775_04910).
(2) (8S)-3',8-Cyclo-7,8-dihydroguanosine 5'-triphosphate => Precursor Z. (8S)-3',8-Cyclo-7,8-dihydroguanosine 5'-triphosphate + H2O <=> Precursor Z + Diphosphate (R11372, EC 4.6.1.17). Catalysed by cyclic pyranopterin monophosphate synthase: moaC (FQ775_19945).
(3) Precursor Z => Molybdopterin. Precursor Z + 2 Thiocarboxy-[sulfur-carrier protein] <=> Molybdopterin + 2 Sulfur-carrier protein (R09395, EC 2.8.1.12). Catalysed by molybdopterin synthase catalytic subunit: FQ775_11700.
(4) Molybdopterin => Adenylated molybdopterin. ATP + Molybdopterin <=> Diphosphate + Adenylated molybdopterin (R09726, EC 2.7.7.75). Catalysed by molybdopterin adenylyltransferase: moaB (FQ775_08735).
(5) Adenylated molybdopterin => Molybdoenzyme molybdenum cofactor. Adenylated molybdopterin + Molybdate <=> Molybdoenzyme molybdenum cofactor + AMP + H2O (R09735, EC 2.10.1.1). Catalysed by molybdopterin molybdotransferase: FQ775_19950.

Further reactions
* GTP => 2,5-Diamino-6-(5-phospho-D-ribosylamino)pyrimidin-4(3H)-one. GTP + 4 H2O <=> Formate + 2,5-Diamino-6-(5-phospho-D-ribosylamino)pyrimidin-4(3H)-one + 2 Orthophosphate (R00425, EC 3.5.4.25). Catalysed by 3,4-dihydroxy 2-butanone 4-phosphate synthase / GTP cyclohydrolase II: ribB (FQ775_08895).
* 7-Carboxy-7-carbaguanine => 7-Cyano-7-carbaguanine. 2 ATP + Ammonia + 7-Carboxy-7-carbaguanine <=> 2 AMP + 2 Diphosphate + 7-Cyano-7-carbaguanine (R09978, EC 6.3.4.20). Catalysed by 7-cyano-7-deazaguanine synthase: FQ775_20425.
* 7,8-Dihydroneopterin => 7,8-Dihydroxanthopterin. 7,8-Dihydroneopterin + Oxygen <=> 7,8-Dihydroxanthopterin + Formate + Glycolaldehyde (R11037, EC 1.13.11.81). Catalysed by 7,8-dihydroneopterin aldolase/epimerase/oxygenase: folB.
* 7,8-Dihydroneopterin <=> 7,8-Dihydromonapterin (R11073, EC 5.1.99.8). Catalysed by 7,8-dihydroneopterin aldolase/epimerase/oxygenase: folB.
* Dihydrofolate <=> Folate. Dihydrofolate + NAD+ <=> Folate + NADH + H+ (R02235, EC 1.5.1.3). Catalysed by dihydrofolate reductase: FQ775_02090.
* Folate => Tetrahydrofolate. Tetrahydrofolate + 2 NAD+ <=> Folate + 2 NADH + 2 H+ (R00937, EC 1.5.1.3). Catalysed by dihydrofolate reductase: FQ775_02090.
* Tetrahydrofolate <=> THF-L-glutamate. ATP + Tetrahydrofolate + L-Glutamate <=> ADP + Orthophosphate + THF-L-glutamate (R00942, EC 6.3.2.17). Catalysed by dihydrofolate synthase / folylpolyglutamate synthase: FQ775_03495.
* Folate => Tetrahydrofolate. Tetrahydrofolate + 2 NADP+ <=> Folate + 2 NADPH + 2 H+ (R00940, EC 1.5.1.3). Catalysed by dihydrofolate reductase: FQ775_02090.
* Dihydrofolate <=> Folate. Dihydrofolate + NADP+ <=> Folate + NADPH + H+ (R02236, EC 1.5.1.3). Catalysed by dihydrofolate reductase: FQ775_02090.
* 7,8-Dihydrobiopterin => Tetrahydrobiopterin. Tetrahydrobiopterin + NADP+ <=> 7,8-Dihydrobiopterin + NADPH + H+ (R11765, EC 1.5.1.3). Catalysed by dihydrofolate reductase: FQ775_02090.
* Molybdoenzyme molybdenum cofactor => Guanylyl molybdenum cofactor. Molybdoenzyme molybdenum cofactor + GTP <=> Guanylyl molybdenum cofactor + Diphosphate (R11581, EC 2.7.7.77). Catalysed by molybdenum cofactor guanylyltransferase: mobA (FQ775_04885).
* THF-polyglutamate <=> THF-polyglutamate. ATP + THF-polyglutamate(n) + L-Glutamate <=> ADP + Orthophosphate + THF-polyglutamate(n+1) (R04241, EC 6.3.2.17). Catalysed by dihydrofolate synthase / folylpolyglutamate synthase: FQ775_03495.

Other genes on the map
* [EC:3.1.3.1]

Modules complete in this genome
* Tetrahydrofolate biosynthesis, GTP => THF (M00126)
* Molybdenum cofactor biosynthesis, GTP => molybdenum cofactor (M00880)
